AMP biosynthesis via de novo pathway in Micromonospora lupini str. Lupac 08

Class: Purine metabolism. Proteins placed by automatic annotation (unreviewed entries).

Sub-pathway: AMP from IMP
Step 1 of 2: adenylosuccinate synthase (EC 6.3.4.4). Genes: purA (MILUP08_40152, I0LEM4), purA (MILUP08_40167, I0LEN9)
  IMP + L-aspartate + GTP = N(6)-(1,2-dicarboxyethyl)-AMP + GDP + phosphate + 2 H(+) [RHEA:15753]
Step 2 of 2: adenylosuccinate lyase (EC 4.3.2.2). Genes: purB (MILUP08_40174, I0LEP6)
  N(6)-(1,2-dicarboxyethyl)-AMP = fumarate + AMP [RHEA:16853]
  (2S)-2-[5-amino-1-(5-phospho-beta-D-ribosyl)imidazole-4-carboxamido]succinate = 5-amino-1-(5-phospho-beta-D-ribosyl)imidazole-4-carboxamide + fumarate [RHEA:23920]
